Organism: Methanococcoides methylutens. Proteins placed by automatic annotation (unreviewed entries).

Member: geranylgeranylglycerol-phosphate geranylgeranyltransferase (EC 2.5.1.42). Genes: LI82_12165 (A0A099T2J3)
  sn-3-O-(geranylgeranyl)glycerol 1-phosphate + (2E,6E,10E)-geranylgeranyl diphosphate = 2,3-bis-O-(geranylgeranyl)-sn-glycerol 1-phosphate + diphosphate [RHEA:18109]
Member: sn-glycerol-1-phosphate dehydrogenase (EC 1.1.1.261). Genes: egsA (LI82_08650, A0A099T132)
  sn-glycerol 1-phosphate + NAD(+) = dihydroxyacetone phosphate + NADH + H(+) [RHEA:21412]
  sn-glycerol 1-phosphate + NADP(+) = dihydroxyacetone phosphate + NADPH + H(+) [RHEA:21416]
Member: phosphoglycerol geranylgeranyltransferase (EC 2.5.1.41). Genes: LI82_12030 (A0A099T2M2)
  sn-glycerol 1-phosphate + (2E,6E,10E)-geranylgeranyl diphosphate = sn-3-O-(geranylgeranyl)glycerol 1-phosphate + diphosphate [RHEA:23404]
Member: CDP-2,3-bis-(O-geranylgeranyl)-sn-glycerol synthase (EC 2.7.7.67). Genes: carS (LI82_08715, A0A099SY29)
  2,3-bis-O-(geranylgeranyl)-sn-glycerol 1-phosphate + CTP + H(+) = CDP-2,3-bis-O-(geranylgeranyl)-sn-glycerol + diphosphate [RHEA:25690]
Member: 2,3-bis-O-geranylgeranyl-sn-glycero-phospholipid reductase (EC 1.3.7.11). Genes: LI82_06870 (A0A099T120)
  a 2,3-bis-O-phytanyl-sn-glycerol 1-phospholipid + 8 A = a 2,3-bis-O-(geranylgeranyl)-sn-glycerol 1-phospholipid + 8 AH2 [RHEA:64376]
  CDP-2,3-bis-O-(geranylgeranyl)-sn-glycerol + 8 AH2 = CDP-2,3-bis-O-(phytanyl)-sn-glycerol + 8 A [RHEA:84207]
  archaetidylserine + 8 AH2 = 2,3-bis-O-phytanyl-sn-glycero-3-phospho-L-serine + 8 A [RHEA:84215]
  2,3-bis-O-(phytanyl)-sn-glycerol 1-phosphate + 8 oxidized 2[4Fe-4S]-[ferredoxin] = 2,3-bis-O-(geranylgeranyl)-sn-glycerol 1-phosphate + 8 reduced 2[4Fe-4S]-[ferredoxin] + 16 H(+) [RHEA:36159]
  a 2,3-bis-O-phytanyl-sn-glycerol 1-phospholipid + 8 oxidized 2[4Fe-4S]-[ferredoxin] = a 2,3-bis-O-(geranylgeranyl)-sn-glycerol 1-phospholipid + 8 reduced 2[4Fe-4S]-[ferredoxin] + 16 H(+) [RHEA:54324]
Member: 2,3-bis-O-geranylgeranyl-sn-glycero-phospholipid reductase (EC 1.3.7.11). Genes: LI82_09995 (A0A099SZG4)
  a 2,3-bis-O-phytanyl-sn-glycerol 1-phospholipid + 8 A = a 2,3-bis-O-(geranylgeranyl)-sn-glycerol 1-phospholipid + 8 AH2 [RHEA:64376]
  archaetidylserine + 8 AH2 = 2,3-bis-O-phytanyl-sn-glycero-3-phospho-L-serine + 8 A [RHEA:84215]
  CDP-2,3-bis-O-(geranylgeranyl)-sn-glycerol + 8 AH2 = CDP-2,3-bis-O-(phytanyl)-sn-glycerol + 8 A [RHEA:84207]
  a 2,3-bis-O-phytanyl-sn-glycerol 1-phospholipid + 8 oxidized 2[4Fe-4S]-[ferredoxin] = a 2,3-bis-O-(geranylgeranyl)-sn-glycerol 1-phospholipid + 8 reduced 2[4Fe-4S]-[ferredoxin] + 16 H(+) [RHEA:54324]
  2,3-bis-O-(phytanyl)-sn-glycerol 1-phosphate + 8 oxidized 2[4Fe-4S]-[ferredoxin] = 2,3-bis-O-(geranylgeranyl)-sn-glycerol 1-phosphate + 8 reduced 2[4Fe-4S]-[ferredoxin] + 16 H(+) [RHEA:36159]

Pathway: glycerophospholipid metabolism (membrane lipid metabolism) in Methanococcoides methylutens.
